Organism: Mus musculus (translated from human by orthology)

Regulation collected from pathway and interaction resources:
Hif1a (Hypoxia-inducible factor 1-alpha) regulates transcription of [this gene product] [HTRIdb, JASPAR, PAZAR, DoRothEA confidence C; PMID 19828020]

Target: Hdhd5
Identifier: Q91WM2
Protein name: Haloacid dehalogenase-like hydrolase domain-containing 5